Protein homeostasis > ubiquitin-proteasome system > 26S proteasome > 20S core particle > alpha-type components > component alpha type-1
Ceratophyllum demersum, MapMan bin assignment (PLAZA 5.0)

Identifier: 19.2.5.1.1.1
Parent bin: Protein homeostasis > ubiquitin-proteasome system > 26S proteasome > 20S core particle > alpha-type components

Genes assigned to this bin (2):
- CDE02G1693
- CDE05G0959
